Glutamine biosynthesis in Adhaeribacter radiodurans KUDC8001

Genome GCF_014075995.1 (Bacteroidota); 5 of 6 orthologous groups present.

- GdhA, Glutamate dehydrogenase (COG0334; EC 1.4.1.2;EC 1.4.1.4): HUW48_RS12845 (WP_182416050.1, 474 aa)
  L-glutamate + NAD(+) + H2O = 2-oxoglutarate + NH4(+) + NADH + H(+); L-glutamate + NADP(+) + H2O = 2-oxoglutarate + NH4(+) + NADPH + H(+)
- GltB1, Glutamate synthase domain 1 (COG0067; EC 1.4.1.13): HUW48_RS06930 (WP_182414986.1, 1517 aa)
  2 L-glutamate + NADP(+) = L-glutamine + 2-oxoglutarate + NADPH + H(+)
- GltB2, Glutamate synthase domain 2 (COG0069; EC 1.4.1.13): HUW48_RS06930 (WP_182414986.1, 1517 aa)
  2 L-glutamate + NADP(+) = L-glutamine + 2-oxoglutarate + NADPH + H(+)
- GltB3, Glutamate synthase domain 3 (COG0070; EC 1.4.1.13): HUW48_RS06930 (WP_182414986.1, 1517 aa)
  2 L-glutamate + NADP(+) = L-glutamine + 2-oxoglutarate + NADPH + H(+)
- GltD, NADPH-dependent glutamate synthase small chain (COG0493; EC 1.4.1.13): HUW48_RS06935 (WP_182414987.1, 493 aa)
  2 L-glutamate + NADP(+) = L-glutamine + 2-oxoglutarate + NADPH + H(+)
Not found in this genome: GlnA (COG0174)
